Organism: Beta vulgaris subsp. vulgaris
Source: MapMan bin assignment (MapMan store resource 534)

Genes assigned to this bin (1):
- bv7_162290_zxhr

MapMan bin: Protein homeostasis > protein quality control > ER Quality Control (ERQC) machinery > BiP chaperone system > co-chaperone (P58/ERdj6)
Identifier: 19.1.1.2.3
Parent bin: Protein homeostasis > protein quality control > ER Quality Control (ERQC) machinery > BiP chaperone system
